Cell cycle organisation > cytokinesis > phragmoplast disassembly > NACK-PQR signalling pathway
Vaccinium macrocarpon, MapMan bin assignment (PLAZA 5.0)

Identifier: 13.4.4.1
Parent bin: Cell cycle organisation > cytokinesis > phragmoplast disassembly
Child terms with annotated genes: Cell cycle organisation > cytokinesis > phragmoplast disassembly > NACK-PQR signalling pathway > microtubule-destabilizing kinesin (NACK) (1); Cell cycle organisation > cytokinesis > phragmoplast disassembly > NACK-PQR signalling pathway > MAPKK-kinase (NPK/ANP) (1); Cell cycle organisation > cytokinesis > phragmoplast disassembly > NACK-PQR signalling pathway > MAPK-kinase (NQK/ANQ) (2); Cell cycle organisation > cytokinesis > phragmoplast disassembly > NACK-PQR signalling pathway > MAP-kinase (NRK/MPK) (3)

Cell cycle organisation > cytokinesis > phragmoplast disassembly > NACK-PQR signalling pathway > microtubule-destabilizing kinesin (NACK) (1):
- vmacro17079

Cell cycle organisation > cytokinesis > phragmoplast disassembly > NACK-PQR signalling pathway > MAPKK-kinase (NPK/ANP) (1):
vmacro15322

Cell cycle organisation > cytokinesis > phragmoplast disassembly > NACK-PQR signalling pathway > MAPK-kinase (NQK/ANQ) (2):
vmacro10844, vmacro17164

Cell cycle organisation > cytokinesis > phragmoplast disassembly > NACK-PQR signalling pathway > MAP-kinase (NRK/MPK) (3):
- vmacro14489
- vmacro13246
- vmacro13967
